Succinyl-CoA degradation in Trematosphaeria pertusa

Class: Ketone metabolism. Proteins placed by automatic annotation (unreviewed entries).

Sub-pathway: acetoacetyl-CoA from succinyl-CoA
Step 1 of 1: 3-oxoacid CoA-transferase (EC 2.8.3.5). Genes: BU26DRAFT_82007 (A0A6A6I298), BU26DRAFT_345127 (A0A6A6I9P0)
  a 3-oxo acid + succinyl-CoA = a 3-oxoacyl-CoA + succinate [RHEA:24564]
